Protoheme biosynthesis in Trichoderma asperellum CBS 433.97

Class: Porphyrin-containing compound metabolism. Proteins placed by automatic annotation (unreviewed entries).

Sub-pathway: protoheme from protoporphyrin-IX
Step 1 of 1: protoporphyrin ferrochelatase (EC 4.98.1.1). Genes: M441DRAFT_23989 (A0A2T3ZM24)
  heme b + 2 H(+) = protoporphyrin IX + Fe(2+) [RHEA:22584]
